RNA processing > pre-mRNA splicing > U2-type-intron-specific major spliceosome > U2 small nuclear ribonucleoprotein particle (snRNP) > pre-mRNA splicing factor (SF1)
Sorghum bicolor, MapMan bin assignment (PLAZA 5.0)

Identifier: 16.2.1.2.9
Parent bin: RNA processing > pre-mRNA splicing > U2-type-intron-specific major spliceosome > U2 small nuclear ribonucleoprotein particle (snRNP)

Genes assigned to this bin (2):
- LOC8057605 (branchpoint-bridging protein)
- LOC8081444 (branchpoint-bridging protein)
